Molybdopterin biosynthesis in Massariosphaeria phaeospora

Class: Cofactor biosynthesis. Proteins placed by automatic annotation (unreviewed entries).

Member: molybdopterin synthase (EC 2.8.1.12). Genes: cnxH (BDV95DRAFT_534395, A0A7C8IL71)
  2 [molybdopterin-synthase sulfur-carrier protein]-C-terminal-Gly-aminoethanethioate + cyclic pyranopterin phosphate + H2O = molybdopterin + 2 [molybdopterin-synthase sulfur-carrier protein]-C-terminal Gly-Gly + 2 H(+) [RHEA:26333]
Member: molybdopterin molybdotransferase (EC 2.10.1.1); molybdopterin adenylyltransferase (EC 2.7.7.75). Genes: BDV95DRAFT_566843 (A0A7C8MCP0)
  adenylyl-molybdopterin + molybdate = Mo-molybdopterin + AMP + H(+) [RHEA:35047]
  molybdopterin + ATP + H(+) = adenylyl-molybdopterin + diphosphate [RHEA:31331]
Member: molybdopterin-synthase adenylyltransferase (EC 2.7.7.80); molybdopterin synthase sulfurtransferase (EC 2.8.1.11). Genes: uba4 (BDV95DRAFT_500065, A0A7C8I3T1)
  [molybdopterin-synthase sulfur-carrier protein]-C-terminal Gly-Gly + ATP + H(+) = [molybdopterin-synthase sulfur-carrier protein]-C-terminal Gly-Gly-AMP + diphosphate [RHEA:43616]
  [molybdopterin-synthase sulfur-carrier protein]-C-terminal Gly-Gly-AMP + S-sulfanyl-L-cysteinyl-[cysteine desulfurase] + AH2 = [molybdopterin-synthase sulfur-carrier protein]-C-terminal-Gly-aminoethanethioate + L-cysteinyl-[cysteine desulfurase] + A + AMP + 2 H(+) [RHEA:48612]
Member: cyclic pyranopterin monophosphate synthase (EC 4.6.1.17). Genes: BDV95DRAFT_487568 (A0A7C8I9H8)
  (8S)-3',8-cyclo-7,8-dihydroguanosine 5'-triphosphate = cyclic pyranopterin phosphate + diphosphate [RHEA:49580]
Other members. Genes: cnxG (BDV95DRAFT_562979, A0A7C8MKX0)
